# Glycine, serine and threonine metabolism - Lysobacter helvus
KEGG pathway lhx00260
Organism: Lysobacter helvus (Prokaryotes > Bacteria > other Gammaproteobacteria > Lysobacter)
Projected from a reference pathway through KEGG orthologs, so not all of it need apply to this organism.
Class: Metabolism > Amino acid metabolism

Serine is derived from 3-phospho-D-glycerate, an intermediate of glycolysis, and glycine is derived from serine. Threonine is an essential amino acid, which animals cannot synthesize. In bacteria and plants, threonine is derived from aspartate.

## Glycine cleavage system (module M00621, complete in this genome)
Step 1: Glycine + Lipoylprotein <=> [Protein]-S8-aminomethyldihydrolipoyllysine + CO2 (R03425, EC 1.4.4.2). Catalysed by glycine cleavage system P protein (glycine dehydrogenase): gcvP (LYSHEL_19080).
Step 2: [Protein]-S8-aminomethyldihydrolipoyllysine + Tetrahydrofolate <=> Dihydrolipoylprotein + 5,10-Methylenetetrahydrofolate + Ammonia (R04125, EC 2.1.2.10). Catalysed by glycine cleavage system T protein (aminomethyltransferase): gcvT (LYSHEL_17930).
Step 3: Dihydrolipoylprotein => Lipoylprotein. Dihydrolipoylprotein + NAD+ <=> Lipoylprotein + NADH + H+ (R03815, EC 1.8.1.4). Catalysed by dihydrolipoyl dehydrogenase: ldp (LYSHEL_30420), lpdA (LYSHEL_15800).
Step 4: From the substrate of step 2: Glycine + Tetrahydrofolate => Ammonia + 5,10-Methylenetetrahydrofolate. Glycine + Tetrahydrofolate + NAD+ <=> 5,10-Methylenetetrahydrofolate + Ammonia + CO2 + NADH + H+ (R01221, EC 1.4.1.27). Catalysed by glycine cleavage system P protein (glycine dehydrogenase): gcvP; dihydrolipoyl dehydrogenase: ldp, lpdA; glycine cleavage system T protein (aminomethyltransferase): gcvT; glycine cleavage system H protein: gcvH (LYSHEL_17940).

## Cysteine biosynthesis, homocysteine + serine => cysteine (module M00338, complete in this genome)
Step 1: L-Serine + L-Homocysteine => L-Cystathionine. L-Serine + L-Homocysteine <=> L-Cystathionine + H2O (R01290, EC 4.2.1.22). Catalysed by cystathionine beta-synthase: cysB (LYSHEL_08850).
Step 2: L-Cystathionine <=> L-Cysteine. L-Cystathionine + H2O <=> L-Cysteine + Ammonia + 2-Oxobutanoate (R01001, EC 4.4.1.1). Catalysed by cystathionine gamma-lyase: metB_1 (LYSHEL_08840).

## Threonine biosynthesis, aspartate => homoserine => threonine (module M00018, partly present)
Step 1: L-Aspartate => 4-Phospho-L-aspartate. ATP + L-Aspartate <=> ADP + 4-Phospho-L-aspartate (R00480, EC 2.7.2.4). Catalysed by bifunctional diaminopimelate decarboxylase / aspartate kinase: lysA (LYSHEL_19030).
Step 2: 4-Phospho-L-aspartate => L-Aspartate 4-semialdehyde. L-Aspartate 4-semialdehyde + Orthophosphate + NADP+ <=> 4-Phospho-L-aspartate + NADPH + H+ (R02291, EC 1.2.1.11). Catalysed by aspartate-semialdehyde dehydrogenase: asd (LYSHEL_24180).
Step 3: L-Aspartate 4-semialdehyde <=> L-Homoserine. L-Homoserine + NAD+ <=> L-Aspartate 4-semialdehyde + NADH + H+ (R01773, EC 1.1.1.3). Catalysed by homoserine dehydrogenase: LYSHEL_18250. Alternatively: L-Homoserine + NADP+ <=> L-Aspartate 4-semialdehyde + NADPH + H+ (R01775, EC 1.1.1.3). Catalysed by homoserine dehydrogenase: LYSHEL_18250.
Step 4: L-Homoserine => O-Phospho-L-homoserine. ATP + L-Homoserine <=> ADP + O-Phospho-L-homoserine (R01771, EC 2.7.1.39). Catalysed by homoserine kinase: thrB (LYSHEL_16800).
Step 5: O-Phospho-L-homoserine => L-Threonine. Reaction R01466. No gene is listed for this step.

## Serine biosynthesis, glycerate-3P => serine (module M00020, partly present)
Step 1: 3-Phospho-D-glycerate <=> 3-Phosphonooxypyruvate. 3-Phospho-D-glycerate + NAD+ <=> 3-Phosphonooxypyruvate + NADH + H+ (R01513, EC 1.1.1.95). Catalysed by D-3-phosphoglycerate dehydrogenase / 2-oxoglutarate reductase: LYSHEL_04480.
Step 2: 3-Phosphonooxypyruvate <=> O-Phospho-L-serine. O-Phospho-L-serine + 2-Oxoglutarate <=> 3-Phosphonooxypyruvate + L-Glutamate (R04173, EC 2.6.1.52). Catalysed by phosphoserine aminotransferase: serC (LYSHEL_27470).
Step 3: O-Phospho-L-serine => L-Serine. Reaction R00582. No gene is listed for this step.

## Further reactions
- Glycine <=> L-Serine. 5,10-Methylenetetrahydrofolate + Glycine + H2O <=> Tetrahydrofolate + L-Serine (R00945, EC 2.1.2.1). Catalysed by glycine hydroxymethyltransferase: glyA (LYSHEL_08200).
- L-Serine => Pyruvate. L-Serine <=> Pyruvate + Ammonia (R00220, EC 4.3.1.17, 4.3.1.19). Catalysed by L-serine dehydratase: sdaA (LYSHEL_18270); threonine dehydratase: ilvA (LYSHEL_12220).
- L-Threonine <=> Glycine. L-Threonine <=> Glycine + Acetaldehyde (R00751, EC 4.1.2.48). Catalysed by threonine aldolase: LYSHEL_15310.
- Glycine <=> L-2-Amino-3-oxobutanoic acid. Acetyl-CoA + Glycine <=> CoA + L-2-Amino-3-oxobutanoic acid (R00371, EC 2.3.1.29). Catalysed by glycine C-acetyltransferase: kbl (LYSHEL_04530).
- Glycine <=> L-Allothreonine. L-Allothreonine <=> Glycine + Acetaldehyde (R06171, EC 4.1.2.48). Catalysed by threonine aldolase: LYSHEL_15310.
- L-Threonine => 2-Oxobutanoate. L-Threonine <=> 2-Oxobutanoate + Ammonia (R00996, EC 4.3.1.19). Catalysed by threonine dehydratase: ilvA.
- L-Threonine => L-2-Amino-3-oxobutanoic acid. L-Threonine + NAD+ <=> L-2-Amino-3-oxobutanoic acid + NADH + H+ (R01465, EC 1.1.1.103). Catalysed by threonine 3-dehydrogenase: tdh (LYSHEL_04520).
- L-Serine => L-Cysteine. L-Serine + Hydrogen sulfide <=> L-Cysteine + H2O (R00891, EC 4.2.1.22). Catalysed by cystathionine beta-synthase: cysB.
- L-Serine => Phosphatidylserine. CDP-diacylglycerol + L-Serine <=> CMP + Phosphatidylserine (R01800, EC 2.7.8.8). Catalysed by CDP-diacylglycerol---serine O-phosphatidyltransferase: pssA_1 (LYSHEL_08570), pssA_2 (LYSHEL_24970).
- L-Serine => L-Tryptophan. L-Serine + Indoleglycerol phosphate <=> L-Tryptophan + D-Glyceraldehyde 3-phosphate + H2O (R02722, EC 4.2.1.20). Catalysed by tryptophan synthase alpha chain: trpA (LYSHEL_24240); tryptophan synthase beta chain: trpB (LYSHEL_24220).
- 2-Phospho-D-glycerate <=> 3-Phospho-D-glycerate (R01518, EC 5.4.2.12). Catalysed by 2,3-bisphosphoglycerate-independent phosphoglycerate mutase: gpmI (LYSHEL_14150).

## Modules complete in this genome
- Cysteine biosynthesis, homocysteine + serine => cysteine (M00338)
- Glycine cleavage system (M00621)
